Organism: Brachypodium distachyon
Source: MapMan bin assignment (PLAZA 5.0)

Genes assigned to this bin (2):
- LOC100840186 (eukaryotic translation initiation factor 4G)
- LOC100842805 (eukaryotic translation initiation factor 4G)

MapMan bin: Protein biosynthesis > translation initiation > mRNA loading > eIF4F mRNA unwinding complex > component eIF4G
Identifier: 17.4.2.3.2
Parent bin: Protein biosynthesis > translation initiation > mRNA loading > eIF4F mRNA unwinding complex
